Malonyl-CoA biosynthesis in Desulfallas thermosapovorans DSM 6562

Class: Lipid metabolism. Proteins placed by automatic annotation (unreviewed entries).

Sub-pathway: malonyl-CoA from acetyl-CoA
Step 1 of 1: biotin carboxylase (EC 6.3.4.14). Genes: LX24_01594 (A0A5S4ZSA6)
  N(6)-biotinyl-L-lysyl-[protein] + hydrogencarbonate + ATP = N(6)-carboxybiotinyl-L-lysyl-[protein] + ADP + phosphate + H(+) [RHEA:13501]
